# Riboflavin metabolism - Marinilactibacillus sp. 15R
KEGG pathway marr00740
Organism: Marinilactibacillus sp. 15R (Prokaryotes > Bacteria > Bacilli > Marinilactibacillus)
Genes are placed on KEGG's reference pathway by orthology. The organism may not use every step.
Class: Metabolism > Metabolism of cofactors and vitamins

Reactions:
- 5-Amino-6-(5'-phospho-D-ribitylamino)uracil => 5-Amino-6-(1-D-ribitylamino)uracil. 5-Amino-6-(5'-phospho-D-ribitylamino)uracil + H2O <=> 5-Amino-6-(1-D-ribitylamino)uracil + Orthophosphate (R07280, EC 3.1.3.104). Catalysed by 5-amino-6-(5-phospho-D-ribitylamino)uracil phosphatase: BKP56_08450.
- Riboflavin => FMN. ATP + Riboflavin <=> ADP + FMN (R00549, EC 2.7.1.26). Catalysed by riboflavin kinase / FMN adenylyltransferase: BKP56_08890.
- FMN => FAD. ATP + FMN <=> Diphosphate + FAD (R00161, EC 2.7.7.2). Catalysed by riboflavin kinase / FMN adenylyltransferase: BKP56_08890.
- FMN => Reduced FMN. Reduced FMN + NADP+ <=> FMN + NADPH + H+ (R05706, EC 1.5.1.38). Catalysed by FMN reductase: BKP56_08770.
- Dimethylallyl diphosphate => Dimethylallyl phosphate. Dimethylallyl diphosphate + H2O <=> Dimethylallyl phosphate + Orthophosphate (R12896, EC 3.6.1.-). Catalysed by ADP-ribose diphosphatase: BKP56_07810.
- Prenol => Dimethylallyl phosphate. Prenol + ATP <=> Dimethylallyl phosphate + ADP (R12897, EC 2.7.1.-). Catalysed by hydroxyethylthiazole kinase: BKP56_01635.
